TRNA-queuosine biosynthesis in Rodentibacter trehalosifermentans

Class: tRNA modification. Proteins placed by automatic annotation (unreviewed entries).

Member: preQ1 synthase (EC 1.7.1.13). Genes: queF (BKK52_05240, A0A1V3J1U6)
  7-aminomethyl-7-carbaguanine + 2 NADP(+) = 7-cyano-7-carbaguanine + 2 NADPH + 3 H(+) [RHEA:13409]
Member: tRNA-guanosine(34) preQ1 transglycosylase (EC 2.4.2.29). Genes: tgt (BKK52_08755, A0A1V3IZD3)
  7-aminomethyl-7-carbaguanine + guanosine(34) in tRNA = 7-aminomethyl-7-carbaguanosine(34) in tRNA + guanine [RHEA:24104]
Member: S-adenosylmethionine:tRNA ribosyltransferase-isomerase (EC 2.4.99.17). Genes: queA (BKK52_08760, A0A1V3IM74)
  7-aminomethyl-7-carbaguanosine(34) in tRNA + S-adenosyl-L-methionine = epoxyqueuosine(34) in tRNA + adenine + L-methionine + 2 H(+) [RHEA:32155]
Member: epoxyqueuosine reductase (EC 1.17.99.6). Genes: queH (BKK52_04700, A0A1V3J2H0)
  epoxyqueuosine(34) in tRNA + AH2 = queuosine(34) in tRNA + A + H2O [RHEA:32159]
